A KEGG organism pathway
Organism: Phodopus roborovskii (desert hamster) (Eukaryotes > Animals > Mammals > Rodents)
Projected from a reference pathway through KEGG orthologs, so not all of it need apply to this organism.

Interactions and regulation (reference wiring, genes placed by orthology):
* ATP inhibits Trpm4 and Abcc8.
* Calcium cation activates Camk2g group (Camk2g, Camk2d, Camk2b, Camk2a).
* Gcg activates Glp1r.
* Glp1r activates Gnas/127222868 [GNAS].
* Gnas/127222868 [GNAS] activates Adcy1 group (Adcy1, Adcy2, Adcy3, Adcy4, Adcy5, Adcy6, Adcy7, Adcy8, Adcy9).
* Adcy1 group activates 3',5'-Cyclic AMP.
* 3',5'-Cyclic AMP activates Prkaca/Prkacb and Rapgef4.
* Prkaca/Prkacb activates Creb1 group (Creb1, Atf2, Atf4, Creb3l2, Creb3l3, Creb3l1, Creb3, Creb3l4, Creb5, Atf6b, 127217490 [CREB3]), Cacna1c group (Cacna1c, Cacna1d, Cacna1f, Cacna1s), Pdx1 and Itpr3.
* Prkaca/Prkacb inhibits Abcc8.
* Rapgef4 activates the complex of Rims2 + Pclo and Ryr2.
* Rapgef4 inhibits Abcc8.
* The complex of Rims2 + Pclo activates Rab3a.
* Gip activates Gpr119.
* Gpr119 activates Gnas/127222868 [GNAS].
* Adcyap1 activates Adcyap1r1.
* Adcyap1r1 activates Gnas/127222868 [GNAS] and Gna11/127229038 [GNAQ].
* Gna11/127229038 [GNAQ] activates Plcb4 group (Plcb4, Plcb1, Plcb2, Plcb3).
* Plcb4 group activates D-myo-Inositol 1,4,5-trisphosphate and Diacylglycerol.
* D-myo-Inositol 1,4,5-trisphosphate activates Itpr3.
* Diacylglycerol activates Prkca/Prkcb/Prkcg.
* Cck activates Cckar.
* Cckar activates Gna11/127229038 [GNAQ].
* Acetylcholine activates Chrm3.
* Chrm3 activates Gna11/127229038 [GNAQ].
* Fatty acid activates Ffar1.
* Ffar1 activates Gna11/127229038 [GNAQ].

Genes:
* Atp1a4 (127223286): sodium/potassium-transporting ATPase subunit alpha-4 [K01539; EC 7.2.2.13]
* 127223608: sodium/potassium-transporting ATPase subunit alpha-2 [K01539; EC 7.2.2.13]
* Atp1a1 (127232592): sodium/potassium-transporting ATPase subunit alpha-1 [K01539; EC 7.2.2.13]
* Atp1a3 (127238563): sodium/potassium-transporting ATPase subunit alpha-3 isoform X1 [K01539; EC 7.2.2.13]
* Atp1b4 (127217408): protein ATP1B4 [K01540]
* Atp1b2 (127219062): sodium/potassium-transporting ATPase subunit beta-2 [K01540]
* Atp1b1 (127223511): sodium/potassium-transporting ATPase subunit beta-1 [K01540]
* Atp1b3 (127238322): sodium/potassium-transporting ATPase subunit beta-3 [K01540]
* Prkca (127218483): protein kinase C alpha type isoform X1 [K02677; EC 2.7.11.13]
* Chrm3 (127229782): muscarinic acetylcholine receptor M3 [K04131]
* Cckar (127213605): cholecystokinin receptor type A isoform X1 [K04194]
* Ffar1 (127238651): LOW QUALITY PROTEIN: free fatty acid receptor 1 [K04325]
* Prkaca (127229872): cAMP-dependent protein kinase catalytic subunit alpha isoform X1 [K04345; EC 2.7.11.11]
* Prkacb (127229917): cAMP-dependent protein kinase catalytic subunit beta isoform X1 [K04345; EC 2.7.11.11]
* Rapgef4 (127222420): Rap guanine nucleotide exchange factor 4 [K04351]
* Atf4 (127225814): cyclic AMP-dependent transcription factor ATF-4 [K04374]
* Atf2 (127222404): cyclic AMP-dependent transcription factor ATF-2 isoform X1 [K04450]
* Camk2g (127214148): calcium/calmodulin-dependent protein kinase type II subunit gamma isoform X1 [K04515; EC 2.7.11.17]
* Camk2d (127223054): calcium/calmodulin-dependent protein kinase type II subunit delta isoform X1 [K04515; EC 2.7.11.17]
* Camk2b (127233865): calcium/calmodulin-dependent protein kinase type II subunit beta isoform X1 [K04515; EC 2.7.11.17]
* Camk2a (127234052): calcium/calmodulin-dependent protein kinase type II subunit alpha isoform X1 [K04515; EC 2.7.11.17]
* Stx1a (127236986): syntaxin 1A [K04560]
* Glp1r (127224181): glucagon-like peptide 1 receptor [K04581]
* Adcyap1r1 (127235582): pituitary adenylate cyclase-activating polypeptide type I receptor isoform X1 [K04587]
* Gnas (127222787): guanine nucleotide-binding protein G(s) subunit alpha isoforms XLas isoform X1 [K04632]
* 127222868: guanine nucleotide-binding protein G(s) subunit alpha [K04632]
* 127229038: guanine nucleotide-binding protein G(q) subunit alpha [K04634]
* Gna11 (127216566): guanine nucleotide-binding protein subunit alpha-11 [K04635]
* Cacna1c (127236163): voltage-dependent L-type calcium channel subunit alpha-1C isoform X1 [K04850]
* Cacna1d (127236838): voltage-dependent L-type calcium channel subunit alpha-1D isoform X1 [K04851]
* Cacna1f (127218370): voltage-dependent L-type calcium channel subunit alpha-1F [K04853]
* Cacna1s (127221312): voltage-dependent L-type calcium channel subunit alpha-1S [K04857]
* Kcnma1 (127214364): potassium large conductance calcium-activated channel subfamily M alpha member 1 [K04936]
* Kcnmb1 (127219435): potassium large conductance calcium-activated channel subfamily M beta member 1 [K04937]
* Kcnmb2 (127223339): potassium large conductance calcium-activated channel subfamily M beta member 2 [K04938]
* Kcnmb3 (127223193): potassium large conductance calcium-activated channel subfamily M beta member 3 [K04939]
* Kcnmb4 (127215737): potassium large conductance calcium-activated channel subfamily M beta member 4 [K04941]
* Kcnn1 (127217220): potassium intermediate/small conductance calcium-activated channel subfamily N member 1 [K04942]
* Kcnn2 (127234062): potassium intermediate/small conductance calcium-activated channel subfamily N member 2 [K04943]
* Kcnn3 (127232731): potassium intermediate/small conductance calcium-activated channel subfamily N member 3 [K04944]
* Kcnn4 (127238690): intermediate conductance calcium-activated potassium channel protein 4 [K04945]
* Itpr3 (127224232): inositol 1,4,5-trisphosphate receptor type 3 isoform X1 [K04960]
* Ryr2 (127229776): ryanodine receptor 2 [K04962]
* Trpm4 (127213688): transient receptor potential cation channel subfamily M member 4 [K04979]
* Kcnj11 (127213864): potassium inwardly-rectifying channel subfamily J member 11 [K05004]
* Abcc8 (127213846): ATP-binding cassette subfamily C (CFTR/MRP) member 8 [K05032]
* Cck (127213302): cholecystokinin [K05226]
* Gip (127220899): gastric inhibitory polypeptide [K05258]
* Gcg (127222478): pro-glucagon isoform X1 [K05259]
* Adcyap1 (127226798): pituitary adenylate cyclase-activating polypeptide [K05262]
* Plcb4 (127221390): 1-phosphatidylinositol 4,5-bisphosphate phosphodiesterase beta-4 isoform X1 [K05858; EC 3.1.4.11]
* Plcb1 (127221392): 1-phosphatidylinositol 4,5-bisphosphate phosphodiesterase beta-1 isoform X1 [K05858; EC 3.1.4.11]
* Plcb2 (127221647): 1-phosphatidylinositol 4,5-bisphosphate phosphodiesterase beta-2 [K05858; EC 3.1.4.11]
* Plcb3 (127228774): 1-phosphatidylinositol 4,5-bisphosphate phosphodiesterase beta-3 [K05858; EC 3.1.4.11]
* Creb1 (127226375): cyclic AMP-responsive element-binding protein 1 isoform X1 [K05870]
* Slc2a1 (127225264): solute carrier family 2, facilitated glucose transporter member 1 [K07299]
* Slc2a2 (127223358): solute carrier family 2, facilitated glucose transporter member 2 [K07593]
* Pdx1 (127237244): insulin promoter factor 1 [K07594]
* Rab3a (127217211): Ras-related protein Rab-3A [K07882]
* Adcy1 (127233912): adenylate cyclase type 1 [K08041; EC 4.6.1.1]
* Adcy2 (127220711): adenylate cyclase type 2 isoform X1 [K08042; EC 4.6.1.1]
* Adcy3 (127220046): adenylate cyclase type 3 [K08043; EC 4.6.1.1]
* Adcy4 (127230359): adenylate cyclase type 4 [K08044; EC 4.6.1.1]
* Adcy5 (127227112): adenylate cyclase type 5 [K08045; EC 4.6.1.1]
* Adcy6 (127226028): adenylate cyclase type 6 isoform X1 [K08046; EC 4.6.1.1]
* Adcy7 (127229980): adenylate cyclase type 7 isoform X1 [K08047; EC 4.6.1.1]
* Adcy8 (127235293): adenylate cyclase type 8 isoform X1 [K08048; EC 4.6.1.1]
* Adcy9 (127219617): adenylate cyclase type 9 isoform X1 [K08049; EC 4.6.1.1]
* Gpr119 (127217967): glucose-dependent insulinotropic receptor [K08424]
* Creb5 (127235522): LOW QUALITY PROTEIN: cyclic AMP-responsive element-binding protein 5 [K09047]
* Creb3l2 (127214253): cyclic AMP-responsive element-binding protein 3-like protein 2 isoform X1 [K09048]
* Creb3l3 (127216557): cyclic AMP-responsive element-binding protein 3-like protein 3 isoform X1 [K09048]
* 127217490: cyclic AMP-responsive element-binding protein 3-like protein 2 [K09048]
* Creb3l1 (127222230): cyclic AMP-responsive element-binding protein 3-like protein 1 isoform X1 [K09048]
* Creb3 (127224594): cyclic AMP-responsive element-binding protein 3 [K09048]
* Creb3l4 (127232866): cyclic AMP-responsive element-binding protein 3-like protein 4 isoform X1 [K09048]
* Atf6b (127224307): cyclic AMP-dependent transcription factor ATF-6 beta [K09049]
* Gck (127233921): hexokinase-4 isoform X1 [K12407; EC 2.7.1.2]
* Vamp2 (127219084): vesicle-associated membrane protein 2 [K13504]
* Rims2 (127235438): regulating synaptic membrane exocytosis protein 2 [K15297]
* Pclo (127214539): protein piccolo [K16882]
* Snap25 (127221383): synaptosomal-associated protein 25 [K18211]
* Prkcb (127228289): protein kinase C beta type [K19662; EC 2.7.11.13]
* Prkcg (127238613): protein kinase C gamma type [K19663; EC 2.7.11.13]

The pathway described above: Insulin secretion - Phodopus roborovskii (desert hamster)
KEGG pathway prob04911
Class: Organismal Systems > Endocrine system

Pancreatic beta cells are specialised endocrine cells that continuously sense the levels of blood sugar and other fuels and, in response, secrete insulin to maintain normal fuel homeostasis. Glucose-induced insulin secretion and its potentiation constitute the principal mechanism of insulin release. Glucose is transported by the glucose transporter (GLUT) into the pancreatic beta-cell. Metabolism of glucose generates ATP, which inhibits ATP-sensitive K+ channels and causes voltage-dependent Ca2+ influx. Elevation of [Ca2+]i triggers exocytotic release of insulin granules. Insulin secretion is further regulated by several hormones and neurotransmitters. Peptide hormones, such as glucagon-like peptide 1 (GLP-1), increase cAMP levels and thereby potentiate insulin secretion via the combined action of PKA and Epac2. Achetylcholine (ACh), a major parasympathetic neurotransmitter, binds to Gq-coupled receptors and activates phospholipase C- (PLC-), and the stimulatory effects involve activation of protein kinase C (PKC), which stimulates exocytosis. In addition, ACh mobilizes intracellular Ca2+ by activation of IP3 receptors.
